# Tyrosine metabolism - Chrysemys picta (western painted turtle)
KEGG pathway cpic00350
Organism: Chrysemys picta (western painted turtle) (Eukaryotes > Animals > Reptiles > Testudines)
Genes are placed on KEGG's reference pathway by orthology. The organism may not use every step.
Class: Metabolism > Amino acid metabolism

Tyrosine degradation, tyrosine => homogentisate (module M00044, complete in this genome):
(1) L-Tyrosine => 3-(4-Hydroxyphenyl)pyruvate. L-Tyrosine + 2-Oxoglutarate <=> 3-(4-Hydroxyphenyl)pyruvate + L-Glutamate (R00734, EC 2.6.1.1, 2.6.1.5). Catalysed by tyrosine aminotransferase: TAT (101940425); aspartate aminotransferase, cytoplasmic: GOT1L1 (101946274), GOT1 (101951211); aspartate aminotransferase, mitochondrial: GOT2 (101953126). Alternatively: L-Tyrosine + H2O + Oxygen <=> 3-(4-Hydroxyphenyl)pyruvate + Ammonia + Hydrogen peroxide (R00729, EC 1.4.3.2). Catalysed by L-amino-acid oxidase: 101935439, 101941085, 101942263, 101942815, 101943090, 101944444.
(2) 3-(4-Hydroxyphenyl)pyruvate => Homogentisate. 3-(4-Hydroxyphenyl)pyruvate + Oxygen <=> Homogentisate + CO2 (R02521, EC 1.13.11.27). Catalysed by 4-hydroxyphenylpyruvate dioxygenase: HPD (101937926).
(3) Homogentisate => 4-Maleylacetoacetate. Homogentisate + Oxygen <=> 4-Maleylacetoacetate (R02519, EC 1.13.11.5). Catalysed by homogentisate 1,2-dioxygenase: HGD (101936724).
(4) 4-Maleylacetoacetate <=> 4-Fumarylacetoacetate (R03181, EC 5.2.1.2). Catalysed by maleylacetoacetate isomerase: GSTZ1 (101946602).
(5) 4-Fumarylacetoacetate => Acetoacetate + Fumarate. Acetoacetate + Fumarate <=> 4-Fumarylacetoacetate + H2O (R01364, EC 3.7.1.2). Catalysed by fumarylacetoacetase: FAH (101936646).

Catecholamine biosynthesis, tyrosine => dopamine => noradrenaline => adrenaline (module M00042, complete in this genome):
(1) L-Tyrosine => 3,4-Dihydroxy-L-phenylalanine. L-Tyrosine + Oxygen <=> 3,4-Dihydroxy-L-phenylalanine + H2O (R00731, EC 1.14.18.1). Catalysed by tyrosinase: TYR (101935010). Alternatively: Tetrahydrobiopterin + L-Tyrosine + Oxygen <=> 3,4-Dihydroxy-L-phenylalanine + Dihydrobiopterin + H2O (R01815, EC 1.14.16.2). Catalysed by tyrosine 3-monooxygenase: TH (101937054), 101942670.
(2) 3,4-Dihydroxy-L-phenylalanine => Dopamine. 3,4-Dihydroxy-L-phenylalanine <=> Dopamine + CO2 (R02080, EC 4.1.1.28). Catalysed by aromatic-L-amino-acid/L-tryptophan decarboxylase: DDC (101939746).
(3) Dopamine => L-Noradrenaline. Dopamine + 2 Ascorbate + Oxygen <=> L-Noradrenaline + 2 Monodehydroascorbate + H2O (R02535, EC 1.14.17.1). Catalysed by dopamine beta-monooxygenase: DBH (101944381).
(4) L-Noradrenaline => L-Adrenaline. S-Adenosyl-L-methionine + L-Noradrenaline <=> S-Adenosyl-L-homocysteine + L-Adrenaline (R02533, EC 2.1.1.28). Catalysed by phenylethanolamine N-methyltransferase: PNMT (101947293).

Thyroid hormone biosynthesis, tyrosine => triiodothyronine/thyroxine (module M00043, complete in this genome):
(1) L-Tyrosine => 3-Iodo-L-tyrosine. Hydroiodic acid + 3-Iodo-L-tyrosine <=> Iodine + L-Tyrosine (R03539, EC 1.11.1.8). Catalysed by thyroid peroxidase: TPO (101932866).
(2) 3-Iodo-L-tyrosine => 3,5-Diiodo-L-tyrosine. Hydroiodic acid + 3,5-Diiodo-L-tyrosine <=> 3-Iodo-L-tyrosine + Iodine (R03973, EC 1.11.1.8). Catalysed by thyroid peroxidase: TPO.
(3) 3,5-Diiodo-L-tyrosine => Triiodothyronine. 3-Iodo-L-tyrosine + 3,5-Diiodo-L-tyrosine + Hydrogen peroxide <=> Triiodothyronine + Dehydroalanine + 2 H2O (R03953, EC 1.11.1.8). Catalysed by thyroid peroxidase: TPO.
(4) From the product of step 2: 3,5-Diiodo-L-tyrosine => Thyroxine. 2 3,5-Diiodo-L-tyrosine + Hydrogen peroxide <=> Thyroxine + Dehydroalanine + 2 H2O (R03208, EC 1.11.1.8). Catalysed by thyroid peroxidase: TPO.

Further reactions:
* 3,4-Dihydroxyphenylacetate => Homovanillate. S-Adenosyl-L-methionine + 3,4-Dihydroxyphenylacetate <=> S-Adenosyl-L-homocysteine + Homovanillate (R03304, EC 2.1.1.6). Catalysed by catechol O-methyltransferase: TOMT (101931109), COMT (101942054).
* L-Dopachrome <=> 5,6-Dihydroxyindole-2-carboxylate (R03673, EC 5.3.3.12). Catalysed by dopachrome tautomerase: DCT (101935852).
* 5,6-Dihydroxyindole-2-carboxylate => 5,6-Indolequinone-2-carboxylic acid. 2 5,6-Dihydroxyindole-2-carboxylate + Oxygen <=> 2 5,6-Indolequinone-2-carboxylic acid + 2 H2O (R08965, EC 1.14.18.-). Catalysed by tyrosinase-related protein 1: TYRP1 (101947683).
* 5,6-Dihydroxyindole => Indole-5,6-quinone. 2 5,6-Dihydroxyindole + Oxygen <=> 2 Indole-5,6-quinone + 2 H2O (R04884, EC 1.14.18.1). Catalysed by tyrosinase: TYR.
* L-Tyrosine => Tyramine. L-Tyrosine <=> Tyramine + CO2 (R00736, EC 4.1.1.28). Catalysed by aromatic-L-amino-acid/L-tryptophan decarboxylase: DDC.
* Tyramine => 4-Hydroxyphenylacetaldehyde. Tyramine + H2O + Oxygen <=> 4-Hydroxyphenylacetaldehyde + Ammonia + Hydrogen peroxide (R02382, EC 1.4.3.21, 1.4.3.4). Catalysed by monoamine oxidase: 101932805, 101933084; primary-amine oxidase: 103306648.
* 3-Fumarylpyruvate => Pyruvate + Fumarate. 3-Fumarylpyruvate + H2O <=> Fumarate + Pyruvate (R01085, EC 3.7.1.5). Catalysed by acylpyruvate hydrolase: FAHD1 (101939243).
* Gentisate aldehyde => 2,5-Dihydroxybenzoate. 2,5-Dihydroxybenzoate + Hydrogen peroxide <=> Gentisate aldehyde + Oxygen + H2O (R02657, EC 1.2.3.1). Catalysed by aldehyde oxidase: 101949109, AOX1 (101949373).
* L-Tyrosine => Dopaquinone. 3,4-Dihydroxy-L-phenylalanine + L-Tyrosine + Oxygen <=> Dopaquinone + 3,4-Dihydroxy-L-phenylalanine + H2O (R02078, EC 1.14.18.1). Catalysed by tyrosinase: TYR.
* 3-(4-Hydroxyphenyl)pyruvate <=> 2-Hydroxy-3-(4-hydroxyphenyl)propenoate (R03342, EC 5.3.2.1). Catalysed by phenylpyruvate tautomerase: 101933859, 101934100.
* Dopamine => 3,4-Dihydroxyphenylacetaldehyde. Dopamine + H2O + Oxygen <=> 3,4-Dihydroxyphenylacetaldehyde + Ammonia + Hydrogen peroxide (R04300, EC 1.4.3.21, 1.4.3.4). Catalysed by monoamine oxidase: 101932805, 101933084; primary-amine oxidase: 103306648.
* Dopamine => 3-Methoxytyramine. S-Adenosyl-L-methionine + Dopamine <=> S-Adenosyl-L-homocysteine + 3-Methoxytyramine (R04301, EC 2.1.1.6). Catalysed by catechol O-methyltransferase: TOMT, COMT.
* 3-Methoxytyramine => 3-Methoxy-4-hydroxyphenylacetaldehyde. 3-Methoxytyramine + H2O + Oxygen <=> 3-Methoxy-4-hydroxyphenylacetaldehyde + Hydrogen peroxide + Ammonia (R04890, EC 1.4.3.4). Catalysed by monoamine oxidase: 101932805, 101933084.
* L-Noradrenaline => 3,4-Dihydroxymandelaldehyde. L-Noradrenaline + H2O + Oxygen <=> 3,4-Dihydroxymandelaldehyde + Ammonia + Hydrogen peroxide (R02532, EC 1.4.3.4). Catalysed by monoamine oxidase: 101932805, 101933084.
* 3,4-Dihydroxymandelate <=> 3-Methoxy-4-hydroxymandelate. S-Adenosyl-L-methionine + 3,4-Dihydroxymandelate <=> S-Adenosyl-L-homocysteine + 3-Methoxy-4-hydroxymandelate (R04887, EC 2.1.1.6). Catalysed by catechol O-methyltransferase: TOMT, COMT.
* L-Noradrenaline => L-Normetanephrine. S-Adenosyl-L-methionine + L-Noradrenaline <=> S-Adenosyl-L-homocysteine + L-Normetanephrine (R02534, EC 2.1.1.6). Catalysed by catechol O-methyltransferase: TOMT, COMT.
* L-Normetanephrine => 3-Methoxy-4-hydroxyphenylglycolaldehyde. L-Normetanephrine + H2O + Oxygen <=> 3-Methoxy-4-hydroxyphenylglycolaldehyde + Ammonia + Hydrogen peroxide (R04893, EC 1.4.3.4). Catalysed by monoamine oxidase: 101932805, 101933084.
* L-Adrenaline => 3,4-Dihydroxymandelaldehyde. L-Adrenaline + H2O + Oxygen <=> 3,4-Dihydroxymandelaldehyde + Methylamine + Hydrogen peroxide (R02919, EC 1.4.3.4). Catalysed by monoamine oxidase: 101932805, 101933084.
* L-Adrenaline => L-Metanephrine. S-Adenosyl-L-methionine + L-Adrenaline <=> S-Adenosyl-L-homocysteine + L-Metanephrine (R02920, EC 2.1.1.6). Catalysed by catechol O-methyltransferase: TOMT, COMT.
* L-Metanephrine => 3-Methoxy-4-hydroxyphenylglycolaldehyde. L-Metanephrine + H2O + Oxygen <=> 3-Methoxy-4-hydroxyphenylglycolaldehyde + Hydrogen peroxide + Methylamine (R04894, EC 1.4.3.4). Catalysed by monoamine oxidase: 101932805, 101933084.
* 3,4-Dihydroxyphenylethyleneglycol <=> 3,4-Dihydroxymandelaldehyde. 3,4-Dihydroxyphenylethyleneglycol + NAD+ <=> 3,4-Dihydroxymandelaldehyde + NADH + H+ (R04880, EC 1.1.1.1). Catalysed by S-(hydroxymethyl)glutathione dehydrogenase / alcohol dehydrogenase: 101949414; alcohol dehydrogenase 1/7: 101948149, 101952436; alcohol dehydrogenase 4: 101948797.
* 3,4-Dihydroxyphenylethyleneglycol => 3-Methoxy-4-hydroxyphenylethyleneglycol. S-Adenosyl-L-methionine + 3,4-Dihydroxyphenylethyleneglycol <=> S-Adenosyl-L-homocysteine + 3-Methoxy-4-hydroxyphenylethyleneglycol (R04881, EC 2.1.1.6). Catalysed by catechol O-methyltransferase: TOMT, COMT.

Modules complete in this genome:
* Thyroid hormone biosynthesis, tyrosine => triiodothyronine/thyroxine (M00043)
* Catecholamine biosynthesis, tyrosine => dopamine => noradrenaline => adrenaline (M00042)
* Tyrosine degradation, tyrosine => homogentisate (M00044)
